Cellular respiration > oxidative phosphorylation > NADH dehydrogenase complex > non-core modules > alpha subcomplex > component NDUFA6
Carpinus fangiana, MapMan bin assignment (PLAZA 5.0)

Identifier: 2.4.1.4.1.5
Parent bin: Cellular respiration > oxidative phosphorylation > NADH dehydrogenase complex > non-core modules > alpha subcomplex

Genes assigned to this bin (1):
- Cfa010943
